EMBL GEMs Nakamurella multipartita DSM 44233: Citric Acid Cycle
Organism: Nakamurella multipartita DSM 44233
14 reactions and 22 genes.
The model file names no subsystems; reactions are grouped by the subsystem or pathway that their identifiers have in BiGG, VMH, KEGG or MetaCyc, so a group may be only a fragment of its pathway.

1. Oxoglutarate dehydrogenase (dihydrolipoamide S-succinyltransferase), EC 2.3.1.61
   CoA + S Succinyldihydrolipoamide -> Succinyl-CoA + Dihydrolipoamide  (cytosol)
   Genes: WP_015747155.1 or WP_041371718.1

2. Succinyl-CoA synthetase (ADP-forming), EC 6.2.1.5
   ATP + CoA + Succinate <-> ADP + Phosphate + Succinyl-CoA  (cytosol)
   Genes: WP_015746579.1 and WP_015746580.1

3. Fumarate reductase
   Fumarate + Menaquinol 8 -> Menaquinone 8 + Succinate  (cytosol)
   Genes: (WP_015746619.1 and WP_015746620.1 and WP_015746621.1 and WP_015746622.1) or (WP_015746620.1 and WP_015746621.1 and WP_015746622.1 and WP_015749143.1) or (WP_015746620.1 and WP_015746621.1 and WP_015746622.1 and WP_015749144.1)

4. Fumarate reductase, EC 1.3.99.1
   2-Demethylmenaquinol 8 + Fumarate -> 2-Demethylmenaquinone 8 + Succinate  (cytosol)
   Genes: (WP_015746619.1 and WP_015746620.1 and WP_015746621.1 and WP_015746622.1) or (WP_015746620.1 and WP_015746621.1 and WP_015746622.1 and WP_015749143.1) or (WP_015746620.1 and WP_015746621.1 and WP_015746622.1 and WP_015749144.1)

5. Fumarase, EC 4.2.1.2
   Fumarate + H2O <-> L-Malate  (cytosol)
   Genes: WP_015749508.1

6. Malate dehydrogenase, EC 1.1.1.37
   L-Malate + NAD+ <-> H+ + NADH + Oxaloacetate  (cytosol)
   Genes: WP_015747523.1 or WP_015748259.1 or WP_083785807.1

7. Citrate synthase, EC 2.3.3.3
   Acetyl-CoA + H2O + Oxaloacetate -> Citrate + CoA + H+  (cytosol)
   Genes: WP_012813958.1 or WP_015749793.1 or WP_015749798.1

8. Aconitase, EC 4.2.1.3
   Citrate <-> Isocitrate  (cytosol)
   Genes: WP_015747560.1

9. Aconitase (half-reaction B, Isocitrate hydro-lyase), EC 4.2.1.3
   Cis-Aconitate + H2O <-> Isocitrate  (cytosol)
   Genes: WP_015748793.1

10. Isocitrate dehydrogenase (NADP), EC 1.1.1.42
   Isocitrate + NADP+ <-> 2-Oxoglutarate + CO2 + NADPH  (cytosol)
   Genes: WP_015746594.1

11. 2 oxoglutarate decarboxylase, EC 4.1.1.71
   2-Oxoglutarate + H+ -> CO2 + Succinic semialdehyde  (cytosol)
   Genes: WP_015746736.1

12. Aconitase (half-reaction A, Citrate hydro-lyase), EC 4.2.1.3
   Citrate <-> Cis-Aconitate + H2O  (cytosol)
   Genes: WP_015748793.1

13. Citrate lyase, EC 4.1.3.6
   Citrate -> Acetate + Oxaloacetate  (cytosol)
   Genes: WP_015746361.1

14. Succinate dehydrogenase, EC 1.3.5.1
   FADH2 + Fumarate -> FAD + Succinate  (cytosol)
   Genes: (WP_015746619.1 and WP_015746620.1 and WP_015746621.1 and WP_015746622.1) or (WP_015746620.1 and WP_015746621.1 and WP_015746622.1 and WP_015749143.1) or (WP_015746620.1 and WP_015746621.1 and WP_015746622.1 and WP_015749144.1)

Genes: WP_015747560.1, WP_015748793.1, WP_015747155.1, WP_041371718.1, WP_015746361.1, WP_012813958.1, WP_015749793.1, WP_015749798.1, WP_015746619.1, WP_015746620.1, WP_015746621.1, WP_015746622.1, WP_015749143.1, WP_015749144.1, WP_015749508.1, WP_015746594.1, WP_015747523.1, WP_015748259.1, WP_083785807.1, WP_015746736.1, WP_015746579.1, WP_015746580.1